Pathway: Citrate cycle (TCA cycle) - Leishmania martiniquensis
KEGG pathway lmat00020
Organism: Leishmania martiniquensis (Eukaryotes > Protists > Euglenozoa > Kinetoplasts)
Projected from a reference pathway through KEGG orthologs, so not all of it need apply to this organism.
Class: Metabolism > Carbohydrate metabolism

The citrate cycle (TCA cycle, Krebs cycle) is an important aerobic pathway for the final steps of the oxidation of carbohydrates and fatty acids. The cycle starts with acetyl-CoA, the activated form of acetate, derived from glycolysis and pyruvate oxidation for carbohydrates and from beta oxidation of fatty acids. The two-carbon acetyl group in acetyl-CoA is transferred to the four-carbon compound of oxaloacetate to form the six-carbon compound of citrate. In a series of reactions two carbons in citrate are oxidized to CO2 and the reaction pathway supplies NADH for use in the oxidative phosphorylation and other metabolic processes. The pathway also supplies important precursor metabolites including 2-oxoglutarate. At the end of the cycle the remaining four-carbon part is transformed back to oxaloacetate. According to the genome sequence data, many organisms seem to lack genes for the full cycle, but contain genes for specific segments.

Citrate cycle, first carbon oxidation, oxaloacetate => 2-oxoglutarate (module M00010, complete in this genome):
1) Oxaloacetate + Acetyl-CoA <=> Citrate. Citrate + CoA <=> Acetyl-CoA + H2O + Oxaloacetate (R00351, EC 2.3.3.1). Catalysed by citrate synthase: LSCM1_06715 (92516637), LSCM1_06716 (92516638).
2) Citrate <=> Isocitrate. Citrate <=> cis-Aconitate + H2O (R01325, EC 4.2.1.3). Catalysed by aconitate hydratase: LSCM1_06696 (92516618). Then: Isocitrate <=> cis-Aconitate + H2O (R01900, EC 4.2.1.3). Catalysed by aconitate hydratase: LSCM1_06696. Alternatively: Citrate <=> Isocitrate (R01324, EC 4.2.1.3). Catalysed by aconitate hydratase: LSCM1_06696.
3) Isocitrate => 2-Oxoglutarate. Isocitrate + NADP+ <=> Oxalosuccinate + NADPH + H+ (R01899, EC 1.1.1.42). Catalysed by isocitrate dehydrogenase: LSCM1_02762 (92512849), LSCM1_07033 (92516937). Then: Oxalosuccinate <=> 2-Oxoglutarate + CO2 (R00268, EC 1.1.1.42). Catalysed by isocitrate dehydrogenase: LSCM1_02762, LSCM1_07033. Alternatively: Isocitrate + NADP+ <=> 2-Oxoglutarate + CO2 + NADPH + H+ (R00267, EC 1.1.1.42). Catalysed by isocitrate dehydrogenase: LSCM1_02762, LSCM1_07033.

Pyruvate oxidation, pyruvate => acetyl-CoA (module M00307, complete in this genome):
1) Pyruvate + Thiamin diphosphate => 2-(alpha-Hydroxyethyl)thiamine diphosphate. Pyruvate + Thiamin diphosphate <=> 2-(alpha-Hydroxyethyl)thiamine diphosphate + CO2 (R00014, EC 1.2.4.1). Catalysed by pyruvate dehydrogenase E1 component subunit alpha: LSCM1_06780 (92516698); pyruvate dehydrogenase E1 component subunit beta: LSCM1_05388 (92515365).
2) 2-(alpha-Hydroxyethyl)thiamine diphosphate + Enzyme N6-(lipoyl)lysine <=> [Dihydrolipoyllysine-residue acetyltransferase] S-acetyldihydrolipoyllysine + Thiamin diphosphate (R03270, EC 1.2.4.1). Catalysed by pyruvate dehydrogenase E1 component subunit alpha: LSCM1_06780; pyruvate dehydrogenase E1 component subunit beta: LSCM1_05388.
3) [Dihydrolipoyllysine-residue acetyltransferase] S-acetyldihydrolipoyllysine <=> Acetyl-CoA + Enzyme N6-(dihydrolipoyl)lysine. Acetyl-CoA + Enzyme N6-(dihydrolipoyl)lysine <=> CoA + [Dihydrolipoyllysine-residue acetyltransferase] S-acetyldihydrolipoyllysine (R02569, EC 2.3.1.12). Catalysed by pyruvate dehydrogenase E2 component (dihydrolipoyllysine-residue acetyltransferase): LSCM1_00279 (92510443), LSCM1_04639 (92514649).
- Alternative to steps 1-3: Pyruvate => Acetyl-CoA. Pyruvate + CoA + NAD+ <=> Acetyl-CoA + CO2 + NADH + H+ (R00209, EC 1.2.1.104). Catalysed by pyruvate dehydrogenase E1 component subunit alpha: LSCM1_06780; pyruvate dehydrogenase E1 component subunit beta: LSCM1_05388; dihydrolipoyl dehydrogenase: LSCM1_01574 (92511690), LSCM1_01993 (92512100), LSCM1_04471 (92514490); pyruvate dehydrogenase E2 component (dihydrolipoyllysine-residue acetyltransferase): LSCM1_00279, LSCM1_04639.
4) Enzyme N6-(dihydrolipoyl)lysine <=> Enzyme N6-(lipoyl)lysine. Enzyme N6-(dihydrolipoyl)lysine + NAD+ <=> Enzyme N6-(lipoyl)lysine + NADH + H+ (R07618, EC 1.8.1.4). Catalysed by dihydrolipoyl dehydrogenase: LSCM1_01574, LSCM1_01993, LSCM1_04471.

Citrate cycle (TCA cycle, Krebs cycle) (module M00009, partly present):
1) Acetyl-CoA + Oxaloacetate <=> Citrate. Reaction R00351 (LSCM1_06715, LSCM1_06716), as in step 1 of module M00010.
2) Citrate <=> Isocitrate. Reaction R01325 (LSCM1_06696), as in step 2 of module M00010. Then: Reaction R01900 (LSCM1_06696), as in step 2 of module M00010. Alternatively: Reaction R01324 (LSCM1_06696), as in step 2 of module M00010.
3) Isocitrate => 2-Oxoglutarate. Reaction R01899 (LSCM1_02762, LSCM1_07033), as in step 3 of module M00010. Then: Reaction R00268 (LSCM1_02762, LSCM1_07033), as in step 3 of module M00010. Alternatively: Reaction R00267 (LSCM1_02762, LSCM1_07033), as in step 3 of module M00010.
4) 2-Oxoglutarate + Enzyme N6-(lipoyl)lysine => [Dihydrolipoyllysine-residue succinyltransferase] S-succinyldihydrolipoyllysine. 2-Oxoglutarate + Thiamin diphosphate <=> 3-Carboxy-1-hydroxypropyl-ThPP + CO2 (R00621, EC 1.2.4.2). Catalysed by 2-oxoglutarate dehydrogenase E1 component: LSCM1_00372 (92510536), LSCM1_03433 (92513487). Then: 3-Carboxy-1-hydroxypropyl-ThPP + Enzyme N6-(lipoyl)lysine <=> [Dihydrolipoyllysine-residue succinyltransferase] S-succinyldihydrolipoyllysine + Thiamin diphosphate (R03316, EC 1.2.4.2). Catalysed by 2-oxoglutarate dehydrogenase E1 component: LSCM1_00372, LSCM1_03433. Alternatively: 2-Oxoglutarate + Enzyme N6-(lipoyl)lysine <=> [Dihydrolipoyllysine-residue succinyltransferase] S-succinyldihydrolipoyllysine + CO2 (R01700, EC 1.2.4.2). Catalysed by 2-oxoglutarate dehydrogenase E1 component: LSCM1_00372, LSCM1_03433.
5) [Dihydrolipoyllysine-residue succinyltransferase] S-succinyldihydrolipoyllysine <=> Succinyl-CoA + Enzyme N6-(dihydrolipoyl)lysine. Succinyl-CoA + Enzyme N6-(dihydrolipoyl)lysine <=> CoA + [Dihydrolipoyllysine-residue succinyltransferase] S-succinyldihydrolipoyllysine (R02570, EC 2.3.1.61). Catalysed by 2-oxoglutarate dehydrogenase E2 component (dihydrolipoamide succinyltransferase): LSCM1_03276 (92513334).
6) Enzyme N6-(dihydrolipoyl)lysine <=> Enzyme N6-(lipoyl)lysine. Reaction R07618 (LSCM1_01574, LSCM1_01993, LSCM1_04471), as in step 4 of module M00307.
7) Succinyl-CoA <=> Succinate. GTP + Succinate + CoA <=> GDP + Orthophosphate + Succinyl-CoA (R00432, EC 6.2.1.4). Catalysed by succinyl-CoA synthetase alpha subunit: LSCM1_05430 (92515406), LSCM1_05431 (92515407); succinyl-CoA synthetase beta subunit: LSCM1_00313 (92510477). Alternatively: ITP + Succinate + CoA <=> IDP + Orthophosphate + Succinyl-CoA (R00727, EC 6.2.1.4). Catalysed by succinyl-CoA synthetase alpha subunit: LSCM1_05430, LSCM1_05431; succinyl-CoA synthetase beta subunit: LSCM1_00313.
8) Succinate <=> Fumarate. Quinone + Succinate <=> Hydroquinone + Fumarate (R02164, EC 1.3.5.1). Catalysed by succinate dehydrogenase (ubiquinone) flavoprotein subunit: LSCM1_05122 (92515107).
9) Fumarate <=> (S)-Malate. (S)-Malate <=> Fumarate + H2O (R01082, EC 4.2.1.2). Catalysed by fumarate hydratase, class I: LSCM1_04484 (92514502), LSCM1_04981 (92514974).
10) (S)-Malate <=> Oxaloacetate. (S)-Malate + NAD+ <=> Oxaloacetate + NADH + H+ (R00342, EC 1.1.1.37). Catalysed by malate dehydrogenase: LSCM1_03325 (92513382); malate dehydrogenase: LSCM1_06261 (92516204).

Further reactions:
- Oxaloacetate => Phosphoenolpyruvate. ATP + Oxaloacetate <=> ADP + Phosphoenolpyruvate + CO2 (R00341, EC 4.1.1.49). Catalysed by phosphoenolpyruvate carboxykinase (ATP): LSCM1_03530 (92513581), LSCM1_03531 (92513582).

Modules complete in this genome:
- Citrate cycle, first carbon oxidation, oxaloacetate => 2-oxoglutarate (M00010)
- Gluconeogenesis, oxaloacetate => fructose-6P (M00003)
- Pyruvate oxidation, pyruvate => acetyl-CoA (M00307)
